C21-steroid hormone metabolism in Chiloscyllium punctatum

Class: Lipid metabolism. Proteins placed by automatic annotation (unreviewed entries).

Member: cholesterol monooxygenase (side-chain-cleaving) (EC 1.14.15.6). Genes: chiPu_0015740 (A0A401T3N1)
  6 reduced [adrenodoxin] + cholesterol + 3 O2 + 6 H(+) = 4-methylpentanal + pregnenolone + 6 oxidized [adrenodoxin] + 4 H2O [RHEA:35739]
